Pathway: Selenocompound metabolism - Flagellimonas maritima
KEGG pathway spon00450
Organism: Flagellimonas maritima (Prokaryotes > Bacteria > Bacteroidota > Flagellimonas)
Genes are placed on KEGG's reference pathway by orthology. The organism may not use every step.
Class: Metabolism > Metabolism of other amino acids

[Reactions]
  L-Selenocysteine => L-Alanine + Hydrogen selenide. L-Selenocysteine + Reduced acceptor <=> Hydrogen selenide + L-Alanine + Acceptor (R03599, EC 4.4.1.16). Catalysed by cysteine desulfurase / selenocysteine lyase: sufS (HME9304_01643).
  Selenate => Adenylyl selenate. ATP + Selenate <=> Diphosphate + Adenylyl selenate (R04929, EC 2.7.7.4). Catalysed by sulfate adenylyltransferase subunit 1: HME9304_02253; sulfate adenylyltransferase subunit 2: cysD (HME9304_02252).
  Se-Methyl-L-selenocysteine => Methaneselenol. Se-Methyl-L-selenocysteine + H2O <=> Pyruvate + Ammonia + Methaneselenol (R09366, EC 4.4.1.1). Catalysed by cystathionine gamma-lyase: metC (HME9304_01273).
  L-Selenocystathionine => Selenohomocysteine. L-Selenocystathionine + H2O <=> Selenohomocysteine + Ammonia + Pyruvate (R04941, EC 4.4.1.13). Catalysed by cysteine-S-conjugate beta-lyase: HME9304_02940.
  Selenohomocysteine => L-Selenomethionine. Selenohomocysteine + 5-Methyltetrahydropteroyltri-L-glutamate <=> L-Selenomethionine + Tetrahydropteroyltri-L-glutamate (R09365, EC 2.1.1.13). Catalysed by 5-methyltetrahydrofolate--homocysteine methyltransferase: metH (HME9304_02258), HME9304_02260.
  L-Selenomethionine => Methaneselenol. L-Selenomethionine + H2O <=> Methaneselenol + Ammonia + 2-Oxobutanoate (R04770, EC 4.4.1.1, 4.4.1.11). Catalysed by cystathionine gamma-lyase: metC; methionine-gamma-lyase: HME9304_03317.
  L-Selenomethionine => Selenomethionyl-tRNA(Met). ATP + L-Selenomethionine + tRNA(Met) <=> AMP + Diphosphate + Selenomethionyl-tRNA(Met) (R04773, EC 6.1.1.10). Catalysed by methionyl-tRNA synthetase: marS (HME9304_01873).
  Selenite => Hydrogen selenide. Hydrogen selenide + 3 NADP+ + 3 H2O <=> Selenite + 3 NADPH + 5 H+ (R03596, EC 1.8.1.9). Catalysed by thioredoxin reductase (NADPH): trxB (HME9304_00167), HME9304_01088, HME9304_01292, HME9304_01404, HME9304_02257.
  Methylselenic acid => Methaneselenol. 2 NADPH + 2 H+ + Methylselenic acid <=> 2 NADP+ + 2 H2O + Methaneselenol (R09372, EC 1.8.1.9). Catalysed by thioredoxin reductase (NADPH): trxB, HME9304_01088, HME9304_01292, HME9304_01404, HME9304_02257.
